Flavone and flavonol biosynthesis - Prunus avium (sweet cherry)
KEGG pathway pavi00944
Organism: Prunus avium (sweet cherry) (Eukaryotes > Plants > Eudicots > Rose family)
The steps and any description are KEGG's general ones. This genome's genes are matched to them by orthology.
Class: Metabolism > Biosynthesis of other secondary metabolites

[Reactions]
Apigenin => Luteolin. Apigenin + [Reduced NADPH---hemoprotein reductase] + Oxygen <=> Luteolin + [Oxidized NADPH---hemoprotein reductase] + H2O (R06537, EC 1.14.14.82). Catalysed by flavonoid 3'-monooxygenase: TT7 (110753332), 110762285.
Kaempferol => Quercetin. Kaempferol + [Reduced NADPH---hemoprotein reductase] + Oxygen <=> Quercetin + [Oxidized NADPH---hemoprotein reductase] + H2O (R06538, EC 1.14.14.82). Catalysed by flavonoid 3'-monooxygenase: TT7, 110762285.
Isoquercitrin => Quercetin 3-O-beta-D-glucosyl-(1->2)-beta-D-glucoside. Isoquercitrin + UDP-glucose <=> Quercetin 3-O-beta-D-glucosyl-(1->2)-beta-D-glucoside + UDP (R06812, EC 2.4.1.239). Catalysed by flavonol-3-O-glucoside/galactoside glucosyltransferase: 110770403.
Myricetin => Laricitrin. Myricetin + S-Adenosyl-L-methionine <=> Laricitrin + S-Adenosyl-L-homocysteine (R06815, EC 2.1.1.267). Catalysed by flavonoid O-methyltransferase: 110756049, 110769740.
Laricitrin => Syringetin. Laricitrin + S-Adenosyl-L-methionine <=> Syringetin + S-Adenosyl-L-homocysteine (R06816, EC 2.1.1.267). Catalysed by flavonoid O-methyltransferase: 110756049, 110769740.
Kaempferol 3-O-glucoside => Kaempferol 3-O-beta-D-glucosyl-(1->2)-beta-D-glucoside. Kaempferol 3-O-glucoside + UDP-glucose <=> Kaempferol 3-O-beta-D-glucosyl-(1->2)-beta-D-glucoside + UDP (R06804, EC 2.4.1.239). Catalysed by flavonol-3-O-glucoside/galactoside glucosyltransferase: 110770403.
Kaempferol-3-O-galactoside => Kaempferol 3-O-beta-D-glucosylgalactoside. Kaempferol-3-O-galactoside + UDP-glucose <=> Kaempferol 3-O-beta-D-glucosylgalactoside + UDP (R08128, EC 2.4.1.-). Catalysed by flavonol-3-O-glucoside/galactoside glucosyltransferase: 110770403.
